Threonine biosynthesis in Escherichia coli O157 H7 str Sakai

Genome GCF_000008865.2 (Gammaproteobacteria); 3 of 3 orthologous groups present.

- ThrB, Homoserine kinase (COG0083; EC 2.7.1.39): ECs_0003 (NP_308030.1, 310 aa)
  L-homoserine + ATP = O-phospho-L-homoserine + ADP + H(+)
- SrkA, Homoserine kinase (COG2334; EC 2.7.1.39): ECs_4782 (NP_312809.1, 328 aa)
  L-homoserine + ATP = O-phospho-L-homoserine + ADP + H(+)
- ThrC, Threonine synthase (COG0498; EC 4.2.3.1): ECs_0004 (NP_308031.1, 428 aa)
  O-phospho-L-homoserine + H2O = L-threonine + phosphate
